Riboflavin metabolism in Chitinophaga eiseniae DSM 22224
Subsystem of EMBL GEMs Chitinophaga eiseniae DSM 22224, a genome-scale metabolic model of Chitinophaga eiseniae DSM 22224. It holds 3 reactions and 3 genes.
The model file names no subsystems; reactions are grouped by the subsystem or pathway that their identifiers have in BiGG, VMH, KEGG or MetaCyc, so a group may be only a fragment of its pathway.

1. ACP1 FMN, EC 3.1.3.2
   FMN + H2O => Phosphate + Riboflavin  (cytosol)
   Genes: WP_078668910.1

2. GTP cyclohydrolase II
   GTP + 3 H2O => Formate + 2 H+ + Diphosphate + 2 5 Diamino 6 hydroxy 4 5 phosphoribosylamino pyrimidine  (cytosol)
   Genes: WP_078671321.1

3. Diaminohydroxyphosphoribosylaminopyrimidine deaminase
   H+ + H2O + 2 5 Diamino 6 hydroxy 4 5 phosphoribosylamino pyrimidine => 5-Amino-6-(5'-phosphoribosylamino)uracil + Ammonium  (cytosol)
   Genes: WP_078667355.1

Genes: WP_078668910.1, WP_078667355.1, WP_078671321.1